A KEGG organism pathway
Organism: Ketogulonicigenium robustum (Prokaryotes > Bacteria > Alphaproteobacteria > Ketogulonicigenium)
Projected from a reference pathway through KEGG orthologs, so not all of it need apply to this organism.

## Genes
- ddl (BVG79_01597): D-alanine--D-alanine ligase [K01921; EC 6.3.2.4]
- alr (BVG79_01182): alanine racemase [K01775; EC 5.1.1.1]
- murF (BVG79_01579): UDP-N-acetylmuramoyl-tripeptide--D-alanyl-D-alanine ligase [K01929; EC 6.3.2.10]
- mraY (BVG79_01578): phospho-N-acetylmuramoyl-pentapeptide-transferase [K01000; EC 2.7.8.13]
- murG (BVG79_01600): UDP-N-acetylglucosamine--N-acetylmuramyl-(pentapeptide) pyrophosphoryl-undecaprenol N-acetylglucosamine transferase [K02563; EC 2.4.1.227]

Name of this pathway: Vancomycin resistance - Ketogulonicigenium robustum
KEGG pathway kro01502
Class: Human Diseases > Drug resistance: antimicrobial
